5-phospho-alpha-D-ribose 1-diphosphate biosynthesis in Methylomusa anaerophila

Class: Metabolic intermediate biosynthesis. Proteins placed by automatic annotation (unreviewed entries).

Sub-pathway: 5-phospho-alpha-D-ribose 1-diphosphate from D-ribose 5-phosphate (route I)
Step 1 of 1: ribose-phosphate diphosphokinase (EC 2.7.6.1). Genes: prs (MAMMFC1_00950, A0A348AGV4)
  D-ribose 5-phosphate + ATP = 5-phospho-alpha-D-ribose 1-diphosphate + AMP + H(+) [RHEA:15609]

Not placed at a step:
Member: phosphopentomutase (EC 5.4.2.7). Genes: deoB (MAMMFC1_03646, A0A348APE0)
  alpha-D-ribose 1-phosphate = D-ribose 5-phosphate [RHEA:18793]
  2-deoxy-alpha-D-ribose 1-phosphate = 2-deoxy-D-ribose 5-phosphate [RHEA:27658]
